Organism: Pelagimonas varians. Proteins placed by automatic annotation (unreviewed entries).

Member: 4-hydroxybenzoate polyprenyltransferase (EC 2.5.1.39). Genes: ubiA (PEV8663_01067, A0A238K398)
  all-trans-octaprenyl diphosphate + 4-hydroxybenzoate = 4-hydroxy-3-(all-trans-octaprenyl)benzoate + diphosphate [RHEA:27782]
Member: 2-methoxy-6-polyprenyl-1,4-benzoquinol methylase (EC 2.1.1.201); demethylmenaquinone methyltransferase (EC 2.1.1.163). Genes: ubiE_1 (PEV8663_02439, A0A238KIQ8)
  a 2-methoxy-6-(all-trans-polyprenyl)benzene-1,4-diol + S-adenosyl-L-methionine = a 5-methoxy-2-methyl-3-(all-trans-polyprenyl)benzene-1,4-diol + S-adenosyl-L-homocysteine + H(+) [RHEA:28286]
  a 2-demethylmenaquinol + S-adenosyl-L-methionine = a menaquinol + S-adenosyl-L-homocysteine + H(+) [RHEA:42640]
Member: 3-demethylubiquinol 3-O-methyltransferase (EC 2.1.1.64); 2-polyprenyl-6-hydroxyphenol methylase (EC 2.1.1.222). Genes: ubiG_2 (PEV8663_04231, A0A238L513)
  a 3-demethylubiquinol + S-adenosyl-L-methionine = a ubiquinol + S-adenosyl-L-homocysteine + H(+) [RHEA:44380]
  a 3-(all-trans-polyprenyl)benzene-1,2-diol + S-adenosyl-L-methionine = a 2-methoxy-6-(all-trans-polyprenyl)phenol + S-adenosyl-L-homocysteine + H(+) [RHEA:31411]
Other members. Genes: ubiF (PEV8663_01176, A0A238K6Y8), ubiI (PEV8663_02017, A0A238KDI9), ubiB (PEV8663_02438, A0A238KKQ2)

Pathway: ubiquinone biosynthesis (cofactor biosynthesis) in Pelagimonas varians.
